Hypericibacter-adhaerens (paromita98/RECONSTRUCTION-OF-GENOME-SCALE-METABOLIC-MODEL): sucrose degradation III (sucrose invertase)
Organism: Hypericibacter adhaerens
10 reactions and 3 genes.

1. ATP:D-glucose 6-phosphotransferase (rxn00216_c0), EC 2.7.1.1, 2.7.1.2
   D-Glucose + ATP => H+ + ADP + D-glucose-6-phosphate  (cytosol)
   Genes: NZ_CP042582_1_3193276_3194184

2. D-glucose-6-phosphate aldose-ketose-isomerase (rxn00558_c0), EC 5.3.1.9
   D-glucose-6-phosphate <=> D-fructose-6-phosphate  (cytosol)
   Genes: NZ_CP042582_1_1429220_1427628

3. beta-D-Glucose 6-phosphate ketol-isomerase (rxn02380_c0), EC 5.3.1.9
   beta-D-Glucose 6-phosphate <=> D-fructose-6-phosphate  (cytosol)
   Genes: NZ_CP042582_1_1429220_1427628

4. alpha-D-Glucose 6-phosphate ketol-isomerase (rxn01977_c0), EC 5.3.1.9
   D-glucose-6-phosphate <=> beta-D-Glucose 6-phosphate  (cytosol)
   Genes: NZ_CP042582_1_1429220_1427628

5. ATP:D-fructose 6-phosphotransferase (rxn00547_c0), EC 2.7.1.4
   ATP + D-Fructose => H+ + ADP + D-fructose-6-phosphate  (cytosol)
   Genes: NZ_CP042582_1_3457847_3458761

6. ATP:beta-D-glucose 6-phosphotransferase (rxn01169_c0), EC 2.7.1.1, 2.7.1.2
   ATP + beta-D-Glucose => H+ + ADP + beta-D-Glucose 6-phosphate  (cytosol)
   Genes: NZ_CP042582_1_3193276_3194184

7. ATP:D-fructose 6-phosphotransferase (rxn15081_c0), EC 2.7.1.4
   ATP + D-Fructose => H+ + ADP + 6-O-phosphonato-beta-D-fructofuranose  (cytosol)
   Genes: NZ_CP042582_1_3457847_3458761

8. alpha-D-Glucose 6-phosphate ketol-isomerase (rxn15364_c0), EC 5.3.1.9
   6-O-phosphonato-alpha-D-glucopyranose <=> 6-O-phosphonato-beta-D-fructofuranose  (cytosol)
   Genes: NZ_CP042582_1_1429220_1427628

9. ATP:alpha-D-glucose 6-phosphotransferase (rxn15249_c0), EC 2.7.1.1, 2.7.1.2
   ATP + ALPHA-D-GLUCOSE => H+ + ADP + 6-O-phosphonato-alpha-D-glucopyranose  (cytosol)
   Genes: NZ_CP042582_1_3193276_3194184

10. ATP:D-fructose 6-phosphotransferase (rxn15435_c0), EC 2.7.1.4
   ATP + FRUCTOSE => H+ + ADP + 6-O-phosphonato-beta-D-fructofuranose  (cytosol)
   Genes: NZ_CP042582_1_3457847_3458761

Genes: NZ_CP042582_1_3193276_3194184, NZ_CP042582_1_3457847_3458761, NZ_CP042582_1_1429220_1427628